Nitrate reduction (assimilation) in Caballeronia concitans

Class: Nitrogen metabolism. Proteins placed by automatic annotation (unreviewed entries).

Other members. Genes: AWB72_02117 (A0A658QW28)
